Pyridoxal 5'-phosphate biosynthesis in Trichococcus patagoniensis

Class: Cofactor biosynthesis. Proteins placed by automatic annotation (unreviewed entries).

Member: pyridoxal 5'-phosphate synthase (glutamine hydrolyzing) (EC 4.3.3.6). Genes: pdxS (C8U37_11918, A0A2T5IDS8)
  aldehydo-D-ribose 5-phosphate + D-glyceraldehyde 3-phosphate + L-glutamine = pyridoxal 5'-phosphate + L-glutamate + phosphate + 3 H2O + H(+) [RHEA:31507]
Member: pyridoxal 5'-phosphate synthase (glutamine hydrolyzing) (EC 4.3.3.6); glutaminase (EC 3.5.1.2). Genes: pdxT (C8U37_11917, A0A2T5IDZ6)
  aldehydo-D-ribose 5-phosphate + D-glyceraldehyde 3-phosphate + L-glutamine = pyridoxal 5'-phosphate + L-glutamate + phosphate + 3 H2O + H(+) [RHEA:31507]
  L-glutamine + H2O = L-glutamate + NH4(+) [RHEA:15889]
